Organism: Triticum dicoccoides
Source: MapMan bin assignment (PLAZA 5.0)

Poly(A) polymerase activity (24):
LOC119339842, TRIDC7BG012450, LOC119362314, LOC119358143, TRIDC1BG037980, LOC119332163, LOC119361138, LOC119290640, TRIDC6AG047520, LOC119286731, LOC119361140, LOC119324268, LOC119295007, TRIDC6AG028610, TRIDC6BG055500, LOC119367897, TRIDC1AG032630, TRIDC7AG022080, LOC119359574, TRIDC1BG066940, TRIDC2AG008160, TRIDC5AG013730, TRIDC4AG016700, LOC119353197

Cleavage and Specificity Factor (CPSF) complex (24):
- LOC119303648 (cleavage and polyadenylation specificity factor subunit 2)
- LOC119311573 (cleavage and polyadenylation specificity factor subunit 3-I-like)
- TRIDC2AG009370
- LOC119287323 (cleavage and polyadenylation specificity factor subunit 3-I-like)
- LOC119317424 (E3 ubiquitin ligase PARAQUAT TOLERANCE 3-like)
- TRIDC5AG052450
- LOC119352970 (probable cleavage and polyadenylation specificity factor subunit 1)
- LOC119268740 (uncharacterized LOC119268740)
- LOC119329687 (zinc finger CCCH domain-containing protein 45-like)
- LOC119308120 (RNA polymerase II subunit A C-terminal domain phosphatase SSU72-like)
- LOC119286822 (FIP1[V]-like protein)
- TRIDC6BG046500
- LOC119312934 (cleavage and polyadenylation specificity factor subunit 3-I-like)
- LOC119294896 (FIP1[V]-like protein)
- LOC119312331 (cleavage and polyadenylation specificity factor subunit 2-like)
- LOC119309333 (cleavage and polyadenylation specificity factor subunit 3-II-like)
- TRIDC2BG007650
- TRIDC2BG011150
- TRIDC5AG043980
- TRIDC5BG047980
- TRIDC3BG043880
- LOC119300754 (RNA polymerase II subunit A C-terminal domain phosphatase SSU72-like)
- LOC119337629 (zinc finger CCCH domain-containing protein 45-like)
- LOC119301506 (cleavage and polyadenylation specificity factor subunit 3-II-like)

Cleavage Stimulatory Factor (CstF) complex (8):
- LOC119348978 (bromodomain-containing protein 4-like)
- TRIDC3AG008760
- LOC119311854 (cleavage stimulation factor subunit 50-like)
- TRIDC5AG057120
- LOC119295246 (cleavage stimulating factor 64-like)
- TRIDC3BG011760
- TRIDC1AG049470
- TRIDC4AG035340

Cleavage Factor I (CF-Im) complex (8):
- LOC119288319 (pre-mRNA cleavage factor Im 25 kDa subunit 2-like)
- LOC119310450 (glycine-rich RNA-binding protein 3, mitochondrial-like)
- LOC119349155 (pre-mRNA cleavage factor Im 25 kDa subunit 2-like)
- LOC119357218 (pre-mRNA cleavage factor Im 25 kDa subunit 2)
- LOC119366503 (pre-mRNA cleavage factor Im 25 kDa subunit 2)
- TRIDC5AG039350
- TRIDC7AG046080
- TRIDC7BG038110

Cleavage Factor II (CF-IIm) complex (6):
LOC119294524, LOC119330932, LOC119337918, TRIDC4AG046240, TRIDC6AG026700, TRIDC6BG032960

MapMan bin: RNA processing > RNA 3'-end processing > mRNA polyadenylation
Identifier: 16.3.1
Parent bin: RNA processing > RNA 3'-end processing
Child terms with annotated genes: RNA processing > RNA 3'-end processing > mRNA polyadenylation > poly(A) RNA polymerase activity (24); RNA processing > RNA 3'-end processing > mRNA polyadenylation > Cleavage and Polyadenylation Specificity Factor (CPSF) complex (24); RNA processing > RNA 3'-end processing > mRNA polyadenylation > Cleavage Stimulatory Factor (CstF) complex (8); RNA processing > RNA 3'-end processing > mRNA polyadenylation > Cleavage Factor I (CF-Im) complex (8); RNA processing > RNA 3'-end processing > mRNA polyadenylation > Cleavage Factor II (CF-IIm) complex (6)
